Path2Models BMID000000141254: Carotenoid biosynthesis
Organism: Gallus gallus
1 reaction and 1 gene.
The model assigns no subsystems; reactions are grouped by the KEGG pathway of their KEGG reaction, so a group may be only a fragment of its pathway. Arrows are two-way because the pipeline did not curate directions.

reaction | equation | compartment | EC | gene rule | PMID
MNXR59177_i: farnesyl-diphosphate:farnesyl-diphosphate farnesyltransferase | 2 Farnesyl diphosphate <=> diphosphate(3-) + presqualene diphosphate | intracellular | 2.5.1.-, 2.5.1.103, 2.5.1.21, 2.5.1.96 | FDFT1 | -